MapMan bin: RNA biosynthesis > transcriptional regulation > transcription factor (CAMTA)
Species: Quercus lobata
Database: MapMan bin assignment (PLAZA 5.0)
Identifier: 15.5.26
Parent bin: RNA biosynthesis > transcriptional regulation

Genes assigned to this bin (8):
LOC115967831, LOC115982149, LOC115994065, LOC115994106, QL06p013787, QL06p049295, QL11p021242, QL11p021253
